Organism: Mus musculus (translated from human by orthology)

Regulation collected from pathway and interaction resources:
Phosphorylation at Ser61 by Pik3ca [KEA, PhosphoSite, SIGNOR, phosphoELM; PMID 16094730]
Phosphorylation at Ser283 by Csnk2a1 [PhosphoSite]; Csnk2b [PhosphoSite]

Target: Tpm1
Identifier: P58771
Protein name: Tropomyosin alpha-1 chain